One subsystem of EMBL GEMs Moraxella boevrei DSM 14165, a genome-scale metabolic model of Moraxella boevrei DSM 14165: 9 reactions and 9 genes.
The model file names no subsystems; reactions are grouped by the subsystem or pathway that their identifiers have in BiGG, VMH, KEGG or MetaCyc, so a group may be only a fragment of its pathway.

1. Adenosylhomocysteinase, EC 3.3.1.1
   S-Adenosyl-L-homocysteine + H2O <-> Adenosine + L-Homocysteine  (cytosol)
   Genes: WP_019520523.1

2. Methionine synthase, EC 2.1.1.13
   5-Methyltetrahydrofolate + L-Homocysteine -> H+ + L-Methionine + 5,6,7,8-Tetrahydrofolate  (cytosol)
   Genes: WP_019519460.1

3. Methionine adenosyltransferase, EC 2.5.1.6
   ATP + H2O + L-Methionine -> S-Adenosyl-L-methionine + Phosphate + Diphosphate  (cytosol)
   Genes: WP_019520470.1

4. Methionine oxidation (spontaneous)
   Hydrogen peroxide + L-Methionine -> H2O + L-Methionine Sulfoxide  (cytosol)
   Genes: none (spontaneous)

5. L-methionine-S-oxide reductase, EC 1.8.4.14
   L-Methionine Sulfoxide + Reduced thioredoxin -> H2O + L-Methionine + Oxidized thioredoxin  (cytosol)
   Genes: WP_019519841.1 or WP_019520582.1 or (WP_019519048.1 and WP_019519841.1) or (WP_019519841.1 and WP_019520292.1)

6. Methionine oxidation 2 (spontaneous)
   Hydrogen peroxide + L-Methionine -> H2O + L-methionine-R-sulfoxide  (cytosol)
   Genes: none (spontaneous)

7. L-methionine-R-sulfoxide reductase, EC 1.8.4.14
   L-methionine-R-sulfoxide + Reduced thioredoxin -> H2O + L-Methionine + Oxidized thioredoxin  (cytosol)
   Genes: WP_019520582.1

8. Homoserine O trans acetylase, EC 2.3.1.31
   Acetyl-CoA + L-Homoserine <-> CoA + O Acetyl L homoserine  (cytosol)
   Genes: WP_019519468.1 and WP_019519470.1

9. O acetylhomoserine  thiol  lyase, EC 2.5.1.49
   Hydrogen sulfide + O Acetyl L homoserine -> Acetate + H+ + L-Homocysteine  (cytosol)

Subsystem: Methionine Metabolism